Organism: Vaccinium macrocarpon
Source: MapMan bin assignment (PLAZA 5.0)

Genes assigned to this bin (2):
- vmacro04241
- vmacro08938

MapMan bin: Protein biosynthesis > organelle machinery > translation elongation > elongation factor (EF-P)
Identifier: 17.7.4.4
Parent bin: Protein biosynthesis > organelle machinery > translation elongation
